Phospholipid metabolism in Waltera intestinalis

Class: Lipid metabolism. Proteins placed by automatic annotation (unreviewed entries).

Member: acyl phosphate:glycerol-3-phosphate acyltransferase (EC 2.3.1.275). Genes: plsY (FYJ59_11910, A0A6L5YKV9)
  an acyl phosphate + sn-glycerol 3-phosphate = a 1-acyl-sn-glycero-3-phosphate + phosphate [RHEA:34075]
Member: phosphate acyltransferase (EC 2.3.1.274). Genes: plsX (FYJ59_12780, A0A6L5YL96)
  a fatty acyl-[ACP] + phosphate = an acyl phosphate + holo-[ACP] [RHEA:42292]
